N-acetylneuraminate degradation in Marinococcus halophilus

Class: Amino-sugar metabolism. Proteins placed by automatic annotation (unreviewed entries).

Sub-pathway: D-fructose 6-phosphate from N-acetylneuraminate
Step 3 of 5: N-acylglucosamine-6-phosphate 2-epimerase (EC 5.1.3.9). Genes: nanE (MHA01_23720, A0A510YAR5)
  an N-acyl-D-glucosamine 6-phosphate = an N-acyl-D-mannosamine 6-phosphate [RHEA:23932]
Step 5 of 5: glucosamine-6-phosphate deaminase (EC 3.5.99.6). Genes: nagB (MHA01_06740, A0A510Y373)
  alpha-D-glucosamine 6-phosphate + H2O = beta-D-fructose 6-phosphate + NH4(+) [RHEA:12172]
